MapMan bin: Photosynthesis > calvin cycle
Species: Arabidopsis thaliana
Database: MapMan bin assignment (Mercator4 X4, Ensembl Plants 39)
Identifier: 1.2
Parent bin: Photosynthesis
Child terms with annotated genes: Photosynthesis > calvin cycle > ribulose-1,5-bisphosphat carboxylase/oxygenase (RuBisCo) activity (19); Photosynthesis > calvin cycle > phosphoglycerate kinase (2); Photosynthesis > calvin cycle > glyceraldehyde 3-phosphate dehydrogenase (2); Photosynthesis > calvin cycle > triosephosphate isomerase (1); Photosynthesis > calvin cycle > fructose 1,6-bisphosphate aldolase (2); Photosynthesis > calvin cycle > fructose-1,6-bisphosphatase (1); Photosynthesis > calvin cycle > transketolase (2); Photosynthesis > calvin cycle > phosphopentose epimerase (1); Photosynthesis > calvin cycle > NADPH-dependent malate dehydrogenase (1)

Photosynthesis > calvin cycle > ribulose-1,5-bisphosphat carboxylase/oxygenase (RuBisCo) activity (19):
RBCS1A RbcX2 AT5G28500 RCA Cpn60beta4 RBCS2B AT3G04550 CPN60B CPN20 AT3G47650 RbcX1 Cpn60beta3 RBCS3B rbcL CHL-CPN10 Cpn60alpha2 RBCS1B AT3G60210 AT5G51110

Photosynthesis > calvin cycle > phosphoglycerate kinase (2):
- PGK1 (phosphoglycerate kinase 1)
- AT1G56190 (Phosphoglycerate kinase family protein)

Photosynthesis > calvin cycle > glyceraldehyde 3-phosphate dehydrogenase (2):
GAPB, GAPA-2

Photosynthesis > calvin cycle > triosephosphate isomerase (1):
- TIM (triosephosphate isomerase)

Photosynthesis > calvin cycle > fructose 1,6-bisphosphate aldolase (2):
- FBA2 (fructose-bisphosphate aldolase 2)
- FBA1 (fructose-bisphosphate aldolase 1)

Photosynthesis > calvin cycle > fructose-1,6-bisphosphatase (1):
HCEF1

Photosynthesis > calvin cycle > transketolase (2):
- AT2G45290 (Transketolase)
- AT3G60750 (Transketolase)

Photosynthesis > calvin cycle > phosphopentose epimerase (1):
RPE

Photosynthesis > calvin cycle > NADPH-dependent malate dehydrogenase (1):
AT5G58330
